One subsystem of AGORA2 Enterococcus gallinarum ERR2221329, a genome-scale metabolic model of Enterococcus gallinarum ERR2221329, version 2.01: 4 reactions and 4 genes.

1. N-acetylglutamate synthase, EC 2.3.1.1
   Acetyl-CoA + L-glutamate → N-acetyl-L-glutamate(2-) + CoA + H+  (cytosol)
   Genes: ERR2221329.contigs.RAST.CDS.2222

2. N-acetyl-g-glutamyl-phosphate reductase, EC 1.2.1.38
   2-acetamido-5-oxopentanoate + NADP+ + phosphate ⇌ N-acetyl-L-gamma-glutamyl phosphate(3-) + H+ + NADPH  (cytosol)
   Genes: ERR2221329.contigs.RAST.CDS.2223

3. L-Glutamate 5-Semialdehyde Dehydratase (Spontaneous)
   L-Glutamate 5-semialdehyde → 1-Pyrroline-5-carboxylate + H2O + H+  (cytosol)

4. ornithine carbamoyltransferase, EC 2.1.3.3
   Carbamoyl phosphate + Ornithine ⇌ L-citrulline + H+ + phosphate  (cytosol)
   Genes: ERR2221329.contigs.RAST.CDS.709 or ERR2221329.contigs.RAST.CDS.2863

Genes: ERR2221329.contigs.RAST.CDS.2222, ERR2221329.contigs.RAST.CDS.2223, ERR2221329.contigs.RAST.CDS.709, ERR2221329.contigs.RAST.CDS.2863

Subsystem: Urea cycle